Organism: Brassica rapa FPsc
Source: Brapa_fpscCyc enzyme list, placed on PMN pathways by enzyme name (computationally predicted pathway/genome database)

Reactions in order:
1. coenzyme A + acetate + ATP <=> acetyl-CoA + diphosphate + AMP (EC 6.2.1.1)
   enzyme: acetyl-CoA synthetase (AMP-forming), encoded by Brara.D01276, Brara.F00038, Brara.E02478, Brara.C04197

Genes (4): Brara.D01276, Brara.F00038, Brara.E02478, Brara.C04197

This is the pathway acetate conversion to acetyl-CoA

Identifier: PWY0-1313
Synonyms: acetic acid conversion to acetyl-CoA
Pathway class: Carboxylic Acid Degradation
Evidence in the reference record: experimental

Summary (from the reference record of this pathway):
This pathway is widely spread, and is found in archaea, bacteria and eukarya.

When halophilic archaebacteria grow on glucose they form acetate which is excreted into the medium. This conversion is catalyzed by the enzyme acetate-CoA ligase (ADP-forming) (see acetate formation from acetyl-CoA II). In stationary phase the cells consume the excreted acetate, in a pathway that involves its conversion back to acetyl-CoA. This reverse reaction is not catalyzed by acetate-CoA ligase (ADP-forming), but by acetyl-CoA synthetase (AMP-forming) [PMID 11409546].

In yeasts, respiratory dissimilation of pyruvate is initiated by its conversion into acetyl-CoA, which occurs either a direct reaction catalyzed by the mitochondrial pyruvate dehydrogenase complex, or via an indirect route, involving pyruvate decarboxylase, acetaldehyde dehydrogenase and acetyl-coenzyme A synthetase [PMID 13522696, 8012582].

Acetate plays multiple roles in the metabolism of Escherichia coli K-12. In the absence of other substrates acetate can serve as a total source of carbon and energy. The acs pathway (named after the acs gene, which encodes acetyl-CoA synthetase (AMP-forming) in this organism) is an inducible pathway that plays a major role in the aerobic utilization of acetate. Mutant strains blocked in the acs pathway grow poorly on acetate. Mutants blocked in both pathways are unable to grow on acetate. Because it is a high-affinity system, the acs pathway is the major scavenger of acetate when extracellular concentrations of it are low. It also enables Escherichia coli to utilize propanoate. Reviewed in Clark, D.P. and John E. Cronan. EcoSal module 3.4.4 [ECOSAL].
